Multi-process regulation > SnRK1-kinase regulatory system > SnRK1 protein kinase complex > catalytic subunit alpha
Cardamine hirsuta, MapMan bin assignment (PLAZA 5.0)

Identifier: 27.3.1.1
Parent bin: Multi-process regulation > SnRK1-kinase regulatory system > SnRK1 protein kinase complex

Genes assigned to this bin (2):
- CARHR152320
- CARHR075950
